A KEGG organism pathway
Organism: Exiguobacterium sibiricum (Prokaryotes > Bacteria > Bacilli > Exiguobacterium)
Genes are placed on KEGG's reference pathway by orthology. The organism may not use every step.

## Reaction sequence 1
1. Phosphatidate => CDP-diacylglycerol. CTP + Phosphatidate <=> Diphosphate + CDP-diacylglycerol (R01799, EC 2.7.7.41). Catalysed by phosphatidate cytidylyltransferase: Exig_1846.
2. CDP-diacylglycerol => Phosphatidylserine. CDP-diacylglycerol + L-Serine <=> CMP + Phosphatidylserine (R01800, EC 2.7.8.8). Catalysed by CDP-diacylglycerol---serine O-phosphatidyltransferase: Exig_0744.
3. Phosphatidylserine => Phosphatidylethanolamine. Phosphatidylserine <=> Phosphatidylethanolamine + CO2 (R02055, EC 4.1.1.65). Catalysed by phosphatidylserine decarboxylase: Exig_0761.

## Further reactions
* 1,2-Diacyl-sn-glycerol => Phosphatidate. ATP + 1,2-Diacyl-sn-glycerol <=> ADP + Phosphatidate (R02240, EC 2.7.1.107). Catalysed by diacylglycerol kinase (ATP): Exig_2507.
* sn-Glycero-3-phosphocholine => sn-Glycerol 3-phosphate + Choline. sn-Glycero-3-phosphocholine + H2O <=> Choline + sn-Glycerol 3-phosphate (R01030, EC 3.1.4.46). Catalysed by glycerophosphoryl diester phosphodiesterase: Exig_1635, Exig_1704.
* sn-Glycerol 3-phosphate <=> Glycerone phosphate. sn-Glycerol 3-phosphate + NAD+ <=> Glycerone phosphate + NADH + H+ (R00842, EC 1.1.1.94). Catalysed by glycerol-3-phosphate dehydrogenase (NAD(P)+): Exig_1804.
* 1-Acyl-sn-glycerol 3-phosphate => Phosphatidate. Phosphatidate + CoA <=> 1-Acyl-sn-glycerol 3-phosphate + Acyl-CoA (R02241, EC 2.3.1.51). Catalysed by 1-acyl-sn-glycerol-3-phosphate acyltransferase: Exig_0613, Exig_1807.
* sn-Glycerol 1-phosphate => Heptaprenylglyceryl phosphate. sn-Glycerol 1-phosphate + all-trans-Heptaprenyl diphosphate <=> Heptaprenylglyceryl phosphate + Diphosphate (R12699, EC 2.5.1.-). Catalysed by heptaprenylglyceryl phosphate synthase: Exig_0463.
* Heptaprenylglycerol => Diacetylheptaprenylglycerol. Heptaprenylglycerol + 2 Acetyl-CoA <=> Diacetylheptaprenylglycerol + 2 CoA (R12701, EC 2.3.1.-). Catalysed by heptaprenylglycerol acetyltransferase: Exig_2409.
* sn-Glycerol 3-phosphate <=> Glycerone phosphate. sn-Glycerol 3-phosphate + NADP+ <=> Glycerone phosphate + NADPH + H+ (R00844, EC 1.1.1.94). Catalysed by glycerol-3-phosphate dehydrogenase (NAD(P)+): Exig_1804.
* sn-Glycerol 3-phosphate <=> Glycerone phosphate. sn-Glycerol 3-phosphate + FAD <=> Glycerone phosphate + FADH2 (R00848, EC 1.1.5.3). Catalysed by glycerol-3-phosphate dehydrogenase: Exig_0205, Exig_0716.
* sn-Glycerol 3-phosphate => CDP-glycerol. CTP + sn-Glycerol 3-phosphate <=> Diphosphate + CDP-glycerol (R00856, EC 2.7.7.39). Catalysed by glycerol-3-phosphate cytidylyltransferase: Exig_0593.
* sn-Glycerol 3-phosphate => 1-Acyl-sn-glycerol 3-phosphate. Acyl phosphate + sn-Glycerol 3-phosphate <=> 1-Acyl-sn-glycerol 3-phosphate + Orthophosphate (R12241, EC 2.3.1.275). Catalysed by acyl phosphate:glycerol-3-phosphate acyltransferase: Exig_1149.
* sn-Glycero-3-phosphoethanolamine => Ethanolamine + sn-Glycerol 3-phosphate. sn-Glycero-3-phosphoethanolamine + H2O <=> Ethanolamine + sn-Glycerol 3-phosphate (R01470, EC 3.1.4.46). Catalysed by glycerophosphoryl diester phosphodiesterase: Exig_1635, Exig_1704.
* CDP-diacylglycerol => Phosphatidylglycerophosphate. CDP-diacylglycerol + sn-Glycerol 3-phosphate <=> CMP + Phosphatidylglycerophosphate (R01801, EC 2.7.8.5). Catalysed by CDP-diacylglycerol---glycerol-3-phosphate 3-phosphatidyltransferase: Exig_1024.
* Phosphatidylglycerophosphate => Phosphatidylglycerol. Phosphatidylglycerophosphate + H2O <=> Phosphatidylglycerol + Orthophosphate (R02029, EC 3.1.3.27). Catalysed by phosphatidylglycerophosphatase: Exig_0763.
* Phosphatidylglycerol => Cardiolipin. 2 Phosphatidylglycerol <=> Cardiolipin + Glycerol (R07390, EC 2.7.8.-). Catalysed by cardiolipin synthase A/B: Exig_0702, Exig_1240, Exig_1409, Exig_2047.

## Compounds on the reference map, across all species
Acyl-CoA; L-Serine; Acetaldehyde; sn-Glycerol 3-phosphate; Glycerone phosphate; Choline; Phosphatidylcholine; Ethanolamine; CDP-diacylglycerol; CDP-choline; Phosphatidylglycerol; Ethanolamine phosphate; Phosphatidylethanolamine; Phosphatidate; CDP-glycerol; CDP-ethanolamine; Choline phosphate; sn-Glycerol 1-phosphate; 1,2-Diacyl-sn-glycerol; sn-Glycero-3-phosphocholine; 1-Acyl-sn-glycerol 3-phosphate; 1-Phosphatidyl-D-myo-inositol; N-Methylethanolamine phosphate; sn-Glycero-3-phosphoethanolamine; Phosphatidyl-N-methylethanolamine; Acetylcholine; Phosphatidylserine; Acylglycerone phosphate; 1-Acylglycerophosphoinositol; L-Serine-phosphoethanolamine; Phosphatidylglycerophosphate; 2-Acyl-sn-glycerol 3-phosphate; 1-Acyl-sn-glycero-3-phosphocholine; 2-Acyl-sn-glycero-3-phosphocholine; Phosphatidyl-N-dimethylethanolamine; 1-Acyl-sn-glycero-3-phosphoethanolamine; 3-(O-Geranylgeranyl)-sn-glycerol 1-phosphate; 2,3-Bis-(O-geranylgeranyl)-sn-glycerol 1-phosphate; 2-Acyl-sn-glycero-3-phosphoethanolamine; 2-Acyl-sn-glycero-3-phosphoserine; Aminoacyl-phosphatidylglycerol; Cardiolipin; Triethanolamine; Diethanolamine; Phosphodimethylethanolamine; CDP-2,3-bis-(O-geranylgeranyl)-sn-glycerol; 1-Acyl-sn-glycero-3-phosphoserine; 1-Acyl-sn-glycero-3-phosphoglycerol; Monolysocardiolipin; Diacylglycerylhomoserine; Diacylglyceryl-N,N,N-trimethylhomoserine; 2,3-Bis-(O-geranylgeranyl)-sn-glycero-1-phospho-L-serine; 2,3-Bis-(O-phytanyl)-sn-glycerol 1-phosphate; Heptaprenylglyceryl phosphate; Heptaprenylglycerol; Diacetylheptaprenylglycerol

The pathway described above: Glycerophospholipid metabolism - Exiguobacterium sibiricum
KEGG pathway esi00564
Class: Metabolism > Lipid metabolism

## Modules complete in this genome
* Phosphatidylethanolamine (PE) biosynthesis, PA => PS => PE (M00093)

## Related pathways
* Glycolysis / Gluconeogenesis; Glycine, serine and threonine metabolism; Glycerolipid metabolism; Inositol phosphate metabolism; Pyruvate metabolism
